biotin biosynthesis from 8-amino-7-oxononanoate I

Organism: Prunus avium
Source: SweetcherryCyc enzyme list, placed on PMN pathways by enzyme name (computationally predicted pathway/genome database)

Identifier: PWY0-1507
Synonyms: biotin biosynthesis from 7-keto-8-aminopelargonate
Pathway class: Biotin Biosynthesis
Linked pathways: (8S)-8-amino-7-oxononanoate -> 8-amino-7-oxononanoate biosynthesis I; (8S)-8-amino-7-oxononanoate -> 8-amino-7-oxononanoate biosynthesis I
Evidence in the reference record: experimental

Summary (from the reference record of this pathway):
General information: biotin is a water soluble, heterocyclic cofactor for a small number of enzymes that facilitate the transfer of CO2 during carboxylation, decarboxylation and transcarboxylation reactions involved in fatty acid and carbohydrate metabolism [PMID 11706201, 15012185]. The biotin-requiring enzymes identified so far (including acetyl-CoA carboxylase, CPLX-6021, propionyl-CoA carboxylase, and pyruvate carboxylase) play essential roles in cell metabolism [PMID 8676868]. Biotin may also have functions in metabolism other than its mere catalytic role as an enzyme cofactor. It has been shown that biotin also carries out non-catalytic functions in the expression of methylcrotonyl-CoA carboxylase in Arabidopsis biotin-auxotroph mutants, by modulating and regulating gene expression [PMID 12644697]. Biotin biosynthesis is found in plants, bacteria (see BIOTIN-SYNTHESIS-PWY) and certain fungi. Although animals and most fungi cannot synthesize their own biotin, a daily intake is required for normal growth and development [PMID 11322938]. The biotin biosynthetic pathway has been explored in detail in bacteria (BIOTIN-SYNTHESIS-PWY). The ongoing success in sequencing whole genomes from other organisms has provided evidence that the general steps in bacterial biotin synthesis are conserved in plants [PMID 11322938]. About this pathway: The biotin pathway has been investigated using biotin-auxotroph mutants of bacteria and Arabidopsis thaliana. In Arabidopsis it could be shown that two enzymes correspond to certain mutations bio1 which has been shown to encode the biotin biosynthetic enzyme 7, 8-diaminopelargonic acid aminotransferase [PMID 8676868] and bio2 which encodes for the biotin synthase [PMID 8680961]. Biotin synthase is regarded as a key enzyme of the pathway. Despite of extensive studies the catalytic mechanism of this last step remains enigmatic and all the components involved in the reaction are not known yet. The reaction involves the insertion of a sulfur atom between the C 6 and C 9 of the imidazolidone ring of dethiobiotin and requires S-adenosyl-methionine (AdoMet) and a physiological reduction system to assemble the thiophene ring of biotin [PMID 0009501126]. During the reaction a radical species is generated by the reductive cleavage of AdoMet to introduce sulfur into dethiobiotin [PMID 11322938, 12714594]. The source of the sulfur in plants is not yet established but it has been proposed that biotin synthase itself may act as immediate sulfur donor hence proposing that biotin synthase is a reactant as well as a catalyst [PMID 9920791]. However, the biotin synthase activity could be clearly demonstrated in Arabidopsis utilizing the synthase and accessory proteins from E. coli [PMID 11706201]. It has been shown that mitochondrial components are necessary for the function of the enzyme, acting similar to the flavodoxin reduction system found in E. coli. The mitochondrial components identified were adrenodoxin, adrenodoxin reductase and cystein desulfurase (Nfs1) which proved to be essential for the plant biotin synthase reaction and accommodates the cellular location of the enzyme [PMID 12714594]. While the plant pathway is very similar to the bacterial one, a stable intermediate (9-mercaptodethiobiotin) was identified from cell cultures of lavender which differs from the pathway found in bacterial cells [PMID 8223585]. This compound is involved in the last step in biotin biosynthesis. The reaction, catalyzed by biotin synthase, is very complex and not yet fully understood. Furthermore, biotin synthase is the only enzyme of the pathway which has been investigated in plants on the molecular level [PMID 8680961, 9428635, 11706201, 12714594]. The enzyme catalyzing the first committed step of the biotin biosynthesis, i.e. 8-amino-7-oxononanoate synthase (AtbioF) is localised in the cytosol and not in the mitochondrium as is the last enzyme of the pathway biotin synthase. That strongly indicates that this pathway is compartimentalized which is also in contrast to the bacterial variant [PMID 16299174]. This complex spatial organization of biotin metabolism is comparable to the tetrahydrofolate biosynthesis (tetrahydrofolate biosynthesis II), another vitamin synthesized only by plants and microorganisms.

Steps:
1. S-adenosyl-L-methionine + (8S)-8-amino-7-oxononanoate <=> S-adenosyl-4-methylsulfanyl-2-oxobutanoate + (7R,8S)-diaminononanoate (EC 2.6.1.62; DAPASYN-RXN)
   enzyme: 7,8-diaminopelargonic acid synthase, encoded by PAV_SC0000308.1_G560.1.MK
2. (7R,8S)-diaminononanoate + CO2 + ATP => dethiobiotin + phosphate + ADP + 3 H+ (EC 6.3.3.3; DETHIOBIOTIN-SYN-RXN)
   enzyme: dethiobiotin synthetase, encoded by PAV_SC0000308.1_G560.1.MK
3. 2 S-adenosyl-L-methionine + a sulfurated [sulfur carrier] + dethiobiotin + 2 reduced [2Fe-2S] ferredoxin => an unsulfurated [sulfur carrier] + biotin + 2 5'-deoxyadenosine + 2 L-methionine + 2 oxidized [2Fe-2S] ferredoxin (EC 2.8.1.6; 2.8.1.6-RXN)
   enzyme: biotin synthase, encoded by PAV_SC0000648.1_G290.1.MK, PAV_SC0007292.1_G040.1.MK, PAV_SC0000756.1_G180.1.MK, PAV_SC0001105.1_G180.1.MK, PAV_SC0000212.1_G370.1.MK, PAV_SC0001877.1_G210.1.MK, PAV_SC0002233.1_G020.1.MK, PAV_CO4032665.1_G010.1.BR, PAV_SC0000549.1_G1150.1.MK

Genes (10): PAV_SC0000308.1_G560.1.MK, PAV_SC0000648.1_G290.1.MK, PAV_SC0007292.1_G040.1.MK, BIO2, PAV_SC0001105.1_G180.1.MK, PAV_SC0000212.1_G370.1.MK, PAV_SC0001877.1_G210.1.MK, PAV_SC0002233.1_G020.1.MK, PAV_CO4032665.1_G010.1.BR, PAV_SC0000549.1_G1150.1.MK
